KBase model GCF_001078055.1: Pyruvate metabolism
Organism: Rufibacter radiotolerans
9 reactions and 11 genes.
The model file names no subsystems; reactions are grouped by the subsystem or pathway that their identifiers have in BiGG, VMH, KEGG or MetaCyc, so a group may be only a fragment of its pathway.

- FAD + H+ + L-Malate <-> Oxaloacetate + FADH2 in the cytosol. (S)-Malate:(acceptor) oxidoreductase (EC 1.1.5.4), encoded by TH63_RS08365.
- Phosphate + Oxaloacetate + H+ <-> H2O + CO2 + Phosphoenolpyruvate in the cytosol. phosphate:oxaloacetate carboxy-lyase (adding phosphate;phosphoenolpyruvate-forming) (EC 4.1.1.31), encoded by TH63_RS04505.
- H2O + NAD + L-Lactaldehyde <-> NADH + 2 H+ + L-Lactate in the cytosol. (S)-lactaldehyde:NAD+ oxidoreductase (EC 1.2.1.-, 1.2.1.21, 1.2.1.22), encoded by TH63_RS01365 or TH63_RS10705.
- NADP + L-Malate -> NADPH + CO2 + Pyruvate in the cytosol. (S)-Malate:NADP+ oxidoreductase(oxaloacetate-decarboxylating) (EC 1.1.1.40), encoded by TH63_RS00085.
- 2 Cytochrome c3+ + D-Lactate <-> Pyruvate + 2 H+ + 2 Cytochrome c2+ in the cytosol. (R)-Lactate:ferricytochrome-c 2-oxidoreductase (EC 1.1.2.4), encoded by TH63_RS09275.
- H2O + ATP + Pyruvate -> Phosphate + AMP + Phosphoenolpyruvate + 3 H+ in the cytosol. ATP:pyruvate,water phosphotransferase (EC 2.7.9.2), encoded by TH63_RS05040.
- NAD + D-Lactate <-> NADH + Pyruvate + H+ in the cytosol. (R)-Lactate:NAD+ oxidoreductase (EC 1.1.1.28), encoded by TH63_RS09275.
- H2O + (R)-S-Lactoylglutathione -> GSH + H+ + D-Lactate in the cytosol. (R)-S-Lactoylglutathione hydrolase (EC 3.1.2.6), encoded by TH63_RS01505 and TH63_RS00035.
- (R)-S-Lactoylglutathione <-> GSH + 2-Oxopropanal in the cytosol. (R)-S-Lactoylglutathione methylglyoxal-lyase (isomerizing) (EC 4.4.1.5), encoded by TH63_RS19515 and TH63_RS14675.

Genes: TH63_RS08365, TH63_RS09275, TH63_RS05040, TH63_RS04505, TH63_RS01365, TH63_RS10705, TH63_RS00085, TH63_RS01505, TH63_RS00035, TH63_RS19515, TH63_RS14675